A pathway in Sus scrofa.

How the pathway is wired:
- OSMR {Y861} leads to SHC1 {P}
- OSMR {Y861} leads to PTK2B {P} (dashed line)
- OSMR {Y861} leads to STAT5B {Y699} (dashed line)
- PTK2B {P} leads to PXN
- PXN leads to Cytoskeleton reorganization (dashed line)
- IL6ST {Y759} leads to PTPN11 {Y580, Y542} (dashed line)
- vesicle -- Ligand
- JAK3 {Y980} leads to STAT3 {S727, Y705} (dashed line)
- JAK3 {Y980} leads to PIK3R1 (dashed line)
- JAK3 {Y980} leads to STAT1 {Y701} (dashed line)
- STAT3 {S727, Y705} leads to (PRKCH {P}, PRKCE {P}, PRKCB {P}, PRKCA {P}, PRKCD {P}) (dashed line)
- STAT3 {S727, Y705} leads to STAT3 {Y705}
- STAT3 {Y705} leads to STAT3 [nucleus] (dashed line)
- PIK3R1 leads to AKT1 {T308, S473} (dashed line)
- PIK3R1 leads to (PRKCH {P}, PRKCE {P}, PRKCB {P}, PRKCA {P}, PRKCD {P}) (dashed line)
- AKT1 {T308, S473} leads to STAT3 {Y705} (dashed line)
- AKT1 {T308, S473} leads to RPS6 {S236, S235} (dashed line)
- AKT1 {T308, S473} leads to RELA (dashed line)
- RELA leads to RELA {P} [nucleus] (dashed line)
- RELA {P} [nucleus] leads to CCN1 RNA [nucleus]
- STAT1 {Y701} leads to STAT1 {Y701}
- STAT1 {Y701} leads to STAT3 {Y705}
- STAT1 {Y701} leads to STAT1 [nucleus] (dashed line)
- TYK2 {Y1054, Y1055} leads to IL6ST {Y782}
- TYK2 {Y1054, Y1055} leads to RAF1 {S338} (dashed line)
- IL6ST {Y782} -- IL6ST {Y782}
- IL6ST {Y782} leads to JAK2 {Y1007}
- IL6ST {Y782} leads to SRC {Y419} + JAK1 {Y1022, Y1023}
- JAK2 {Y1007} leads to IL6ST {Y782}
- JAK2 {Y1007} leads to GRB2
- JAK2 {Y1007} leads to SHC1 {P}
- JAK2 {Y1007} leads to STAT3 {S727, Y705} (dashed line)
- JAK2 {Y1007} leads to CASP3 (dashed line)
- GRB2 leads to SHC1 {P}
- GRB2 leads to SOS1
- SOS1 leads to HRAS {GTP} (dashed line)
- HRAS {GTP} leads to RAF1 {S338}
- RAF1 {S338} leads to MAP2K1 {S218} (dashed line)
- SRC {Y419} leads to STAT3 {S727, Y705}
- SOCS3 inhibits JAK1 {Y1022, Y1023}
- JAK1 {Y1022, Y1023} leads to IL6ST {Y782}
- JAK1 {Y1022, Y1023} leads to IRS1 {P} (dashed line)
- JAK1 {Y1022, Y1023} leads to STAT3 {S727, Y705} (dashed line)
- JAK1 {Y1022, Y1023} leads to RAF1 {S338} (dashed line)
- JAK1 {Y1022, Y1023} leads to STAT5B {Y699} (dashed line)
- JAK1 {Y1022, Y1023} leads to MAPK14 {Y180, Y182} (dashed line)
- JAK1 {Y1022, Y1023} leads to MAPK8 {T183, Y185} (dashed line)
- IRS1 {P} leads to PIK3R1
- STAT5B leads to STAT5B [nucleus] (dashed line)
- CASP7 leads to Apoptosis in (dashed line)
- MAP2K2 {S222, S226} leads to MAPK1 {Y185, Y187} (dashed line)
- NFKBIA {Ub, P} leads to RELA
- MAPK3 {Y204, Y202} leads to MAPK1 {Y185, Y187} [nucleus] (dashed line)
- MAPK1 {Y185, Y187} [nucleus] -> VEGFA [nucleus] (transcription/translation) (dashed line)
- MAPK1 {Y185, Y187} [nucleus] -> EGR1 RNA [nucleus] (transcription/translation) (dashed line)
- EGR1 RNA [nucleus] leads to Increase in proliferation [nucleus] (dashed line)
- NFKB1 leads to NFKB1 [nucleus] (dashed line)
- NFKB1 [nucleus] -> (MMP13 RNA, MMP3 (MMP1) RNA, TIMP3 RNA) (transcription/translation)
- (MMP13 RNA, MMP3 (MMP1) RNA, TIMP3 RNA) leads to Cartilage degradation [nucleus] (dashed line)
- PIAS3 [nucleus] inhibits STAT3 [nucleus]
- STAT5B {Y699} [nucleus] leads to Sensitization of osteosarcoma cells to apoptosis [nucleus] (dashed line)
- STAT3 {Y705} [nucleus] leads to CDKN1B [nucleus] (dashed line)
- STAT3 {Y705} [nucleus] leads to RELA {P} [nucleus] (dashed line)
- STAT3 {Y705} [nucleus] -> VEGFA [nucleus] (transcription/translation)
- STAT1 {Y701} [nucleus] -> CCL2 RNA [nucleus] (transcription/translation) (this step -> (MMP13 RNA, MMP3 (MMP1) RNA, TIMP3 RNA) (transcription/translation))
- STAT3 {Y705} [nucleus] leads to FOS [nucleus]
- FOS [nucleus] -> CCL2 RNA [nucleus] (transcription/translation)
- FOS [nucleus] -> (MMP13 RNA, MMP3 (MMP1) RNA, TIMP3 RNA) (transcription/translation)
- CDK2 [nucleus] leads to Growth inhibition in MCF-7 cells [nucleus] (dashed line)
- MAPK3 {Y204, Y202} [nucleus] leads to CEBPB {P} [nucleus] (dashed line)
- CEBPB {P} [nucleus] leads to EGR1 [nucleus]
- EGR1 [nucleus] -> LDLR RNA [nucleus] (transcription/translation)
- LDLR RNA [nucleus] leads to Regulation of blood cholesterol [nucleus] (dashed line)
- CREB1 {S133} [nucleus] -> CCN1 RNA [nucleus] (transcription/translation)
- JUND [nucleus] -> SERPINE1 RNA [nucleus] (transcription/translation)
- HIF1A [nucleus] leads to Plaque angiogenesis and destabilization in coronary artery and aortic smooth muscle cells [nucleus] (dashed line)
- MMP1 RNA [nucleus] leads to Regulation of osteoblast differentiation and activity [nucleus] (dashed line)
- TP53 RNA [nucleus] leads to Increase in proliferation [nucleus] (dashed line)
- Dissociation -- Dissociation

Also drawn, without a connecting line: CASP7; KRAS {GTP}; PRKCD {P}; PRKCA {P}; RICTOR; PRKCB {P}; MTOR; PRKCE {P}; PRKCH {P}; JUNB {P} [nucleus]; MMP3 (MMP1) RNA [nucleus]; MMP13 RNA [nucleus]; TIMP3 RNA [nucleus]

Members (64): JUND, KRAS, MAPK9, MAPK8, MAP2K1, LIFR, JAK2, PRKCH, PRKCE, PRKCB, PRKCA, IL6ST, MAP2K2, STAT3, STAT1, HIF1A, JAK1, VEGFA, MAPK14, JAK3, TYK2, RELA, MAPK3, SOCS3, OSMR, PTPN11, MAPK1, PIAS3, STAT5B, CASP3, OSM, SOS1, GRB2, SHC1, IRS1, SRC, RAF1, HRAS, PIK3R1, AKT1, FOS, PXN, PTK2B, CDK2, CDKN1B, CEBPB, RPS6, JUNB, PRKCD, MTOR, MMP13, TP53, RICTOR, CREB1, CCN1, EGR1, LDLR, CCL2, MMP1, NFKB1, NFKBIA, SERPINE1, TIMP3, CASP7

Pathway name: Oncostatin M signaling
Sus scrofa pathway, WikiPathways WP2374
This pathway was inferred from Homo sapiens pathway WP2374.gpml (WP2374_r137995) with a 92.0% conversion rate.
Classified as: lung carcinoma; luminal epithelial cell of mammary gland; cortical cell of adrenal gland; osteosarcoma; osteoblast; oncostatin M signaling pathway; mammary gland epithelial cell; aortic smooth muscle cell; astrocyte

Oncostatin M (OSM) is a member of the multifunctional cytokine interleukin 6 (IL6) - type cytokine family. It is mainly produced in activated T lymphocytes, macrophages, monocytes, neutrophils, and microglial cells. OSM signaling is initiated by the interaction of the cytokine to either: the type I LIFR-gp130 receptor complex, or to the type II OSMR-gp130 receptor (O’Hara et al). The major downstream signaling pathways that are activated in OSM signaling are JAK/STAT, Ras/Raf/MAPK and PI3K pathways (Halfter, Halfter, Stross, Brantley). As the receptors lack intrinsic tyrosine kinase activity, associated JAKs (JAK1, JAK2, JAK3 and TYK2) phosphorylate OSM receptor complex and STATs (STAT1, STAT3, STAT5A, STAT5B, STAT6) (O’Hara, Fritz, Migita, Hintzen). Phosphorylated STATs form homodimeric complexes (STAT1, STAT3, STAT5B) or heterodimeric complex (STAT1-STAT3) and translocate to the nucleus. Once inside nucleus STAT proteins bind to regulatory elements in the promoter of OSM-responsive genes and regulate the gene expression (O’Hara, Halfter, Halfter, Hintzen). Alternatively, OSM induced phosphorylation of PTPN11, GRB2, SHC1, Ras/Raf molecules can bring about the activation of ERK1/2 signaling module (O’Hara). Oncostatin M -through ERK1/2 signaling module induces the phosphorylation of CEBPB, both CEBPB and EGR1 stimulates the transcription of genes involved in lipid metabolism (Zhang). Although OSM also causes induced phosphorylation in MAPK family members (MAPK8/9/14) the functional importance of this is at present not well understood (O’Hara, Li). OSM mediated signaling cascade is negatively regulated by JAK1 inhibition by SOCS3 and STAT3 inhibition by PIAS3 (Stross, Brantley, Chung). OSM also induces the activation of caspase family members (CASP3, CASP7, CASP9) through the JAK2 module and regulates apoptosis (Auernhammer, Tiffen, Chipoy). In osteosarcoma cells, OSM mediates apoptosis through a less understood STAT5B signaling module (Chipoy).

Diagram labels: Legend; mRNA; Protein; Enzyme complex; Activation; Transport; Induced catalysis; Induced activation; Adrenocortical Y-1 cells Mammary epithelial cells; Nucleus; MEK dependent; In human osteoblasts and U2OS cells; In astrocytes, adipose tissues, VSMCs, and in lung carcinoma
References:
- Auernhammer CJ et al. (2004) The oncostatin M receptor/gp130 ligand murine oncostatin M induces apoptosis in adrenocortical Y-1 tumor cells. J Endocrinol. PMID 15012602
- Halfter H et al. (1999) Activation of Jak-Stat and MAPK2 pathways by oncostatin M leads to growth inhibition of human glioma cells. Mol Cell Biol Res Commun. PMID 10356359
- Zhang F et al. (2003) Specific interaction of Egr1 and c/EBPbeta leads to the transcriptional activation of the human low density lipoprotein receptor gene. J Biol Chem. PMID 12947119
- Li WQ et al. (2001) Oncostatin M-induced matrix metalloproteinase and tissue inhibitor of metalloproteinase-3 genes expression in chondrocytes requires Janus kinase/STAT signaling pathway. J Immunol. PMID 11207308
- Chung CD et al. (1997) Specific inhibition of Stat3 signal transduction by PIAS3. Science. PMID 9388184
- Halfter H et al. (2000) Activation of the Jak-Stat- and MAPK-pathways by oncostatin M is not sufficient to cause growth inhibition of human glioma cells. Brain Res Mol Brain Res. PMID 11038252
- Fritz DK et al. (2006) Oncostatin-M up-regulates VCAM-1 and synergizes with IL-4 in eotaxin expression: involvement of STAT6. J Immunol. PMID 16547273
- Migita K et al. (2011) CP690,550 inhibits oncostatin M-induced JAK/STAT signaling pathway in rheumatoid synoviocytes. Arthritis Res Ther. PMID 21548952
- Stross C et al. (2006) Oncostatin M receptor-mediated signal transduction is negatively regulated by SOCS3 through a receptor tyrosine-independent mechanism. J Biol Chem. PMID 16459330
- Brantley EC et al. (2008) Signal transducer and activator of transcription-3: a molecular hub for signaling pathways in gliomas. Mol Cancer Res. PMID 18505913
- Hintzen C et al. (2008) Box 2 region of the oncostatin M receptor determines specificity for recruitment of Janus kinases and STAT5 activation. J Biol Chem. PMID 18430728
- O'Hara KA et al. (2003) Oncostatin M: an interleukin-6-like cytokine relevant to airway remodelling and the pathogenesis of asthma. Clin Exp Allergy. PMID 12911774
- Chipoy C et al. (2007) Sensitization of osteosarcoma cells to apoptosis by oncostatin M depends on STAT5 and p53. Oncogene. PMID 17471233
- Tiffen PG et al. (2008) A dual role for oncostatin M signaling in the differentiation and death of mammary epithelial cells in vivo. Mol Endocrinol. PMID 18927239